# Multi-process regulation > G-protein-dependent signalling > heterotrimeric G-protein complex > non-canonical component alpha (XLG)

Organism: Capsicum annuum
Source: MapMan bin assignment (PLAZA 5.0)

Genes assigned to this bin (6):
CAN.G322.89, CAN.G137.25, CAN.G637.37, CAN.G836.25, CAN.G884.16, CAN.G773.24

Identifier: 27.9.2.2
Parent bin: Multi-process regulation > G-protein-dependent signalling > heterotrimeric G-protein complex
